Oxidative phosphorylation in Renibacterium salmoninarum ATCC 33209

Class: Energy metabolism. Proteins placed by automatic annotation (unreviewed entries).

Member: cytochrome-c oxidase (EC 7.1.1.9). Genes: RSal33209_1583 (A9WMK8)
  4 Fe(II)-[cytochrome c] + O2 + 8 H(+)(in) = 4 Fe(III)-[cytochrome c] + 2 H2O + 4 H(+)(out) [RHEA:11436]
